MapMan bin: Cell cycle organisation > DNA replication > telomere replication > telomerase ribonucleoprotein complex
Species: Selaginella moellendorffii
Database: MapMan bin assignment (PLAZA 5.0)
Identifier: 13.2.5.1
Parent bin: Cell cycle organisation > DNA replication > telomere replication
Child terms with annotated genes: Cell cycle organisation > DNA replication > telomere replication > telomerase ribonucleoprotein complex > associated component POT (1); Cell cycle organisation > DNA replication > telomere replication > telomerase ribonucleoprotein complex > associated TERT:POT-interacting component ARM (1)

Cell cycle organisation > DNA replication > telomere replication > telomerase ribonucleoprotein complex > associated component POT (1):
SMO358G0036

Cell cycle organisation > DNA replication > telomere replication > telomerase ribonucleoprotein complex > associated TERT:POT-interacting component ARM (1):
SMO116G0201
